# Propanoate metabolism - Gordonia terrae
KEGG pathway gta00640
Organism: Gordonia terrae (Prokaryotes > Bacteria > Actinomycetota > Gordonia)
Genes are placed on KEGG's reference pathway by orthology. The organism may not use every step.
Class: Metabolism > Carbohydrate metabolism

[Propanoyl-CoA metabolism, propanoyl-CoA => succinyl-CoA (module M00741, complete in this genome)]
Step 1: Propanoyl-CoA => (S)-Methylmalonyl-CoA. ATP + Propanoyl-CoA + HCO3- <=> ADP + Orthophosphate + (S)-Methylmalonyl-CoA (R01859, EC 6.4.1.3). Catalysed by acetyl-CoA/propionyl-CoA/long-chain acyl-CoA carboxylase, biotin carboxylase, biotin carboxyl carrier protein: BCM27_09555; acetyl-CoA/propionyl-CoA carboxylase carboxyl transferase subunit: BCM27_16015; propionyl-CoA/long-chain acyl-CoA carboxylase carboxyl transferase subunit: BCM27_09595; acyl-CoA carboxylase epsilon subunit: BCM27_09590.
Step 2: (S)-Methylmalonyl-CoA <=> (R)-Methylmalonyl-CoA. (R)-Methylmalonyl-CoA <=> (S)-Methylmalonyl-CoA (R02765, EC 5.1.99.1). Catalysed by methylmalonyl-CoA/ethylmalonyl-CoA epimerase: BCM27_10120.
Step 3: (R)-Methylmalonyl-CoA <=> Succinyl-CoA (R00833, EC 5.4.99.2). Catalysed by methylmalonyl-CoA mutase: BCM27_12445, BCM27_12450.

[Further reactions]
- Propanoyl-CoA <=> Propenoyl-CoA. Propanoyl-CoA + Oxygen <=> Propenoyl-CoA + Hydrogen peroxide (R12356, EC 1.3.3.6). Catalysed by acyl-CoA oxidase: BCM27_05630.
- Propenoyl-CoA <=> 3-Hydroxypropionyl-CoA. 3-Hydroxypropionyl-CoA <=> Propenoyl-CoA + H2O (R03045, EC 4.2.1.17). Catalysed by enoyl-CoA hydratase: BCM27_05005, BCM27_16835, BCM27_21650; 3-hydroxyacyl-CoA dehydrogenase / enoyl-CoA hydratase / 3-hydroxybutyryl-CoA epimerase: BCM27_17615, BCM27_23315.
- 3-Oxopropanoate => Acetyl-CoA. 3-Oxopropanoate + CoA + NAD+ <=> Acetyl-CoA + CO2 + NADH + H+ (R00705, EC 1.2.1.18, 1.2.1.27). Catalysed by malonate-semialdehyde dehydrogenase (acetylating) / methylmalonate-semialdehyde dehydrogenase: BCM27_20125.
- 3-Oxopropanoate => Acetyl-CoA. 3-Oxopropanoate + CoA + NADP+ <=> Acetyl-CoA + CO2 + NADPH + H+ (R00706, EC 1.2.1.18). Catalysed by malonate-semialdehyde dehydrogenase (acetylating) / methylmalonate-semialdehyde dehydrogenase: BCM27_20125.
- Oxaloacetate + Propanoyl-CoA <=> 2-Methylcitrate. 2-Methylcitrate + CoA <=> Propanoyl-CoA + Oxaloacetate + H2O (R00931, EC 2.3.3.5). Catalysed by 2-methylcitrate synthase: BCM27_18655.
- 2-Methylcitrate => (Z)-But-2-ene-1,2,3-tricarboxylate. 2-Methylcitrate <=> (Z)-But-2-ene-1,2,3-tricarboxylate + H2O (R04424, EC 4.2.1.79). Catalysed by 2-methylcitrate dehydratase: BCM27_18665.
- (Z)-But-2-ene-1,2,3-tricarboxylate <=> (2S,3R)-3-Hydroxybutane-1,2,3-tricarboxylate. (2S,3R)-3-Hydroxybutane-1,2,3-tricarboxylate <=> (Z)-But-2-ene-1,2,3-tricarboxylate + H2O (R04425, EC 4.2.1.99). Catalysed by aconitate hydratase A / 2-methylisocitrate dehydratase: acnA (BCM27_12360), BCM27_24945.
- (2S,3R)-3-Hydroxybutane-1,2,3-tricarboxylate <=> Succinate. (2S,3R)-3-Hydroxybutane-1,2,3-tricarboxylate <=> Pyruvate + Succinate (R00409, EC 4.1.3.30). Catalysed by isocitrate/methylisocitrate lyase: BCM27_03800; methylisocitrate lyase: BCM27_18660.
- Propanoyl-CoA <=> Propionyladenylate. Propionyladenylate + CoA <=> AMP + Propanoyl-CoA (R00926, EC 6.2.1.1, 6.2.1.17). Catalysed by acetyl-CoA synthetase: BCM27_00775, BCM27_02945; propionyl-CoA synthetase: prpE (BCM27_17970).
- Propionyladenylate <=> Propanoate. ATP + Propanoate <=> Diphosphate + Propionyladenylate (R01354, EC 6.2.1.1, 6.2.1.17). Catalysed by acetyl-CoA synthetase: BCM27_00775, BCM27_02945; propionyl-CoA synthetase: prpE.
- Propanoyl phosphate <=> Propanoyl-CoA. Propanoyl-CoA + Orthophosphate <=> Propanoyl phosphate + CoA (R00921, EC 2.3.1.8). Catalysed by phosphate acetyltransferase: BCM27_22790.
- Thiamin diphosphate + 2-Oxobutanoate => 2-(alpha-Hydroxypropyl)thiamine diphosphate. 2-Oxobutanoate + Thiamin diphosphate <=> 2-(alpha-Hydroxypropyl)thiamine diphosphate + CO2 (R10996, EC 1.2.4.4). Catalysed by 2-oxoisovalerate dehydrogenase E1 component subunit alpha: BCM27_24760; 2-oxoisovalerate dehydrogenase E1 component subunit beta: BCM27_24765.
- 2-(alpha-Hydroxypropyl)thiamine diphosphate + Enzyme N6-(lipoyl)lysine <=> Enzyme N6-(S-propyldihydrolipoyl)lysine + Thiamin diphosphate (R10997, EC 1.2.4.4). Catalysed by 2-oxoisovalerate dehydrogenase E1 component subunit alpha: BCM27_24760; 2-oxoisovalerate dehydrogenase E1 component subunit beta: BCM27_24765.
- Enzyme N6-(S-propyldihydrolipoyl)lysine => Enzyme N6-(dihydrolipoyl)lysine + Propanoyl-CoA. Propanoyl-CoA + Enzyme N6-(dihydrolipoyl)lysine <=> CoA + Enzyme N6-(S-propyldihydrolipoyl)lysine (R10998, EC 2.3.1.168). Catalysed by 2-oxoisovalerate dehydrogenase E2 component (dihydrolipoyl transacylase): BCM27_24770.
- Enzyme N6-(dihydrolipoyl)lysine => Enzyme N6-(lipoyl)lysine. Enzyme N6-(dihydrolipoyl)lysine + NAD+ <=> Enzyme N6-(lipoyl)lysine + NADH + H+ (R07618, EC 1.8.1.4). Catalysed by dihydrolipoyl dehydrogenase: BCM27_03755, BCM27_24270, BCM27_24775.
- Propanoate <=> Propanoyl-CoA. Acetyl-CoA + Propanoate <=> Acetate + Propanoyl-CoA (R00928, EC 2.8.3.1). Catalysed by propionate CoA-transferase: BCM27_20740.
- Propanoate <=> Propanoyl phosphate. ATP + Propanoate <=> ADP + Propanoyl phosphate (R01353, EC 2.7.2.1). Catalysed by acetate kinase: BCM27_22785.
- beta-Alanine <=> 3-Oxopropanoate. beta-Alanine + 2-Oxoglutarate <=> 3-Oxopropanoate + L-Glutamate (R00908, EC 2.6.1.19). Catalysed by 4-aminobutyrate aminotransferase: BCM27_21045.
- Acetyl-CoA => Malonyl-CoA. ATP + Acetyl-CoA + HCO3- <=> ADP + Orthophosphate + Malonyl-CoA (R00742, EC 6.4.1.2). Catalysed by acetyl-CoA carboxylase biotin carboxyl carrier protein: BCM27_18200; acetyl-CoA/propionyl-CoA/long-chain acyl-CoA carboxylase, biotin carboxylase, biotin carboxyl carrier protein: BCM27_09555; acetyl-CoA/propionyl-CoA carboxylase carboxyl transferase subunit: BCM27_16015.
- (S)-Methylmalonate semialdehyde => Propanoyl-CoA. (S)-Methylmalonate semialdehyde + CoA + NAD+ <=> Propanoyl-CoA + CO2 + NADH + H+ (R00935, EC 1.2.1.27). Catalysed by malonate-semialdehyde dehydrogenase (acetylating) / methylmalonate-semialdehyde dehydrogenase: BCM27_20125.
- Succinate <=> Succinyl-CoA. ATP + Succinate + CoA <=> ADP + Orthophosphate + Succinyl-CoA (R00405, EC 6.2.1.5). Catalysed by succinyl-CoA synthetase alpha subunit: BCM27_07260; succinyl-CoA synthetase beta subunit: BCM27_07255.
- 2-Hydroxybutanoic acid <=> 2-Oxobutanoate. 2-Hydroxybutanoic acid + NAD+ <=> 2-Oxobutanoate + NADH + H+ (R01000, EC 1.1.1.27). Catalysed by L-lactate dehydrogenase: BCM27_05965.
- Hydroxyacetone => Propane-1,2-diol. Propane-1,2-diol + NAD+ <=> Hydroxyacetone + NADH + H+ (R10717, EC 1.1.1.6). Catalysed by glycerol dehydrogenase: BCM27_14800.
- (S)-Lactaldehyde <=> Methylglyoxal. (S)-Lactaldehyde + NAD+ <=> Methylglyoxal + NADH + H+ (R10715, EC 1.1.1.6). Catalysed by glycerol dehydrogenase: BCM27_14800.
- (S)-Lactate <=> Lactoyl-CoA. Lactoyl-CoA + Propanoate <=> (S)-Lactate + Propanoyl-CoA (R01449, EC 2.8.3.1). Catalysed by propionate CoA-transferase: BCM27_20740.

[Modules complete in this genome]
- Propanoyl-CoA metabolism, propanoyl-CoA => succinyl-CoA (M00741)
- Methylcitrate cycle (M00982)
